Organism: Iodidimonas nitroreducens. Proteins placed by automatic annotation (unreviewed entries).

Member: UDP-N-acetylglucosamine diphosphorylase (EC 2.7.7.23); glucosamine-1-phosphate N-acetyltransferase (EC 2.3.1.157). Genes: glmU (JCM17846_03880, A0A5A7N6Q1)
  N-acetyl-alpha-D-glucosamine 1-phosphate + UTP + H(+) = UDP-N-acetyl-alpha-D-glucosamine + diphosphate [RHEA:13509]
  alpha-D-glucosamine 1-phosphate + acetyl-CoA = N-acetyl-alpha-D-glucosamine 1-phosphate + CoA + H(+) [RHEA:13725]

Pathway: LPS lipid A biosynthesis (bacterial outer membrane biogenesis) in Iodidimonas nitroreducens.
